A KEGG organism pathway
Organism: Chryseobacterium arthrosphaerae (Prokaryotes > Bacteria > Bacteroidota > Chryseobacterium)
The steps and any description are KEGG's general ones. This genome's genes are matched to them by orthology.

Genes
gldJ (EGY05_14895): gliding motility lipoprotein GldJ [K13444; EC 1.8.3.7]
EGY05_02385: DUF1211 domain-containing protein [K24915]
EGY05_07255: glucosylceramidase [K01201; EC 3.2.1.45]
EGY05_07270: glycosyl hydrolase [K01201; EC 3.2.1.45]
EGY05_07025: alpha-L-fucosidase [K01206; EC 3.2.1.51]
EGY05_14085: alpha-L-fucosidase [K01206; EC 3.2.1.51]
EGY05_04915: beta-N-acetylhexosaminidase [K12373; EC 3.2.1.52]
EGY05_04985: glycoside hydrolase family 2 protein [K01192; EC 3.2.1.25]
EGY05_04970: twin-arginine translocation signal domain-containing protein [K01444; EC 3.5.1.26]

Name of this pathway: Lysosome - Chryseobacterium arthrosphaerae
KEGG pathway carh04142
Class: Cellular Processes > Transport and catabolism
